N-glycan degradation in Ophiostoma piceae UAMH 11346

Class: Glycan metabolism. Proteins placed by automatic annotation (unreviewed entries).

Other members. Genes: F503_07340 (S3C7R2)
